Organism: Asparagus officinalis
Source: MapMan bin assignment (PLAZA 5.0)

Genes assigned to this bin (2):
- evm.TU.AsparagusV1_03.1518.V1.1
- evm.TU.AsparagusV1_06.1914.V1.1

MapMan bin: Lipid metabolism > sphingolipid biosynthesis > sphingosine transfer protein
Identifier: 5.4.7
Parent bin: Lipid metabolism > sphingolipid biosynthesis
